MapMan bin: Chromatin organisation > chromatin remodeling complexes > ATPase core components > Snf2-like group > Snf2 chromatin remodeling factor
Species: Galdieria sulphuraria
Database: MapMan bin assignment (Mercator4 X4, Ensembl Plants 39)
Identifier: 12.4.1.1.3
Parent bin: Chromatin organisation > chromatin remodeling complexes > ATPase core components > Snf2-like group

Genes assigned to this bin (1):
- Gasu_50140 (chromatin remodeling complex / DNA-dep ATPase)
